# Enzyme classification > EC_6 ligases > EC_6.1 ligase forming carbon-oxygen bond

Organism: Salvia bowleyana
Source: MapMan bin assignment (PLAZA 5.0)

Genes assigned to this bin (1):
- SalBow8G5161

Identifier: 50.6.1
Parent bin: Enzyme classification > EC_6 ligases
